Organism: Zea mays
Source: MapMan bin assignment (MapMan store resource 537)

Initiation (8):
LOC100276339 dsy2 LOC103647573 Zm00001d052826 LOC103640625 LOC100384509 LOC100501039 LOC100271891

Double strand break initiation (9):
- LOC100216856 (F10K1.23)
- LOC103626426 (Type 2 DNA topoisomerase 6 subunit B-like)
- LOC100191163 (uncharacterized LOC100191163)
- Zm00001d036337
- LOC100273715 (uncharacterized LOC100273715)
- LOC103638879 (protein PUTATIVE RECOMBINATION INITIATION DEFECT 1)
- LOC100194299 (uncharacterized LOC100194299)
- LOC109941364 (uncharacterized LOC109941364)
- LOC103630570 (protein PAIR1)

Double strand break processing (6):
LOC100278695, LOC100285133, LOC100501841, LOC103653563, PHS1, Zm00001d049475

DNA strand exchange (19):
LOC100282702, Zm00001d052730, Zm00001d028061, LOC100273470, LOC103643888, LOC100383373, LOC100285427, LOC103641455, LOC100285013, LOC103647183, LOC100283481, LOC100280726, LOC100285903, LOC100273584, LOC100272286, Zm00001d039554, LOC103627300, LOC103627452, LOC100284087

Crossover (42):
- LOC103630057 (serine/threonine-protein phosphatase 4 regulatory subunit 3)
- Zm00001d037579
- LOC100383402 (Flap endonuclease GEN-like 1)
- LOC103631706 (uncharacterized LOC103631706)
- LOC100382562 (uncharacterized LOC100382562)
- LOC100193425 (thyroid receptor-interacting protein 13)
- LOC100193153 (uncharacterized LOC100193153)
- LOC100382572 (uncharacterized LOC100382572)
- LOC100502168 (uncharacterized LOC100502168)
- LOC100500741 (uncharacterized LOC100500741)
- LOC100274087 (RecQ-mediated genome instability protein 1)
- Zm00001d003274
- LOC103647676 (DNA mismatch repair protein MSH4)
- LOC100217093 (uncharacterized LOC100217093)
- LOC103635416 (protein PARTING DANCERS homolog)
- LOC103637497 (E3 ubiquitin-protein ligase CCNB1IP1 homolog)
- LOC100278596 (ATP-dependent DNA helicase MER3 homolog)
- LOC103625895 (DNA mismatch repair protein MLH3)
- LOC100381803 (uncharacterized LOC100381803)
- LOC103633409 (uncharacterized ATP-dependent helicase YprA)
- LOC103650148 (serine/threonine-protein phosphatase 4 regulatory subunit 3B)
- LOC103645850 (crossover junction endonuclease EME1)
- LOC100274706 (ATP-dependent DNA helicase Q-like 4A)
- LOC103627474 (uncharacterized LOC103627474)
- LOC100216692 (uncharacterized LOC100216692)
- LOC100277645 (uncharacterized LOC100277645)
- Zm00001d009221
- LOC103647642 (transcription initiation factor TFIID subunit 15)
- LOC103647601 (flap endonuclease GEN-like 1)
- LOC100502424 (TPR repeat-containing protein ZIP4)
- LOC103636809 (E3 ubiquitin-protein ligase CCNB1IP1 homolog)
- LOC103648272 (Fanconi anemia group D2 protein homolog)
- LOC103636271 (DNA mismatch repair protein MLH1)
- LOC100285664 (uncharacterized LOC100285664)
- LOC109944383 (uncharacterized LOC109944383)
- LOC103654570 (DEAD/DEAH box RNA helicase family protein)
- LOC100273582 (DNA topoisomerase 3-alpha)
- LOC103650756 (crossover junction endonuclease MUS81)
- LOC100216934 (crossover junction endonuclease MUS81)
- LOC103634850 (uncharacterized LOC103634850)
- Zm00001d029893
- LOC100282987 (XPG I-region family protein)

Exit (3):
- LOC100273725 (Protein POLLENLESS 3-LIKE 2)
- LOC100384832 (uncharacterized LOC100384832)
- LOC103629021 (Tetratricopeptide repeat (TPR)-like superfamily protein)

MapMan bin: Cell division > meiotic recombination
Identifier: 13.3
Parent bin: Cell division
Child terms with annotated genes: Cell division > meiotic recombination > meiotic initiation (8); Cell division > meiotic recombination > meiotic double strand break initiation (9); Cell division > meiotic recombination > meiotic double strand break processing (6); Cell division > meiotic recombination > DNA strand exchange (19); Cell division > meiotic recombination > meiotic crossover (42); Cell division > meiotic recombination > meiotic exit (3)
